# Novobiocin biosynthesis - Paracoccus kondratievae
KEGG pathway pkd00401
Organism: Paracoccus kondratievae (Prokaryotes > Bacteria > Alphaproteobacteria > Paracoccus)
The steps and any description are KEGG's general ones. This genome's genes are matched to them by orthology.
Class: Metabolism > Biosynthesis of other secondary metabolites

Reactions
L-Tyrosine <=> 3-(4-Hydroxyphenyl)pyruvate. L-Tyrosine + 2-Oxoglutarate <=> 3-(4-Hydroxyphenyl)pyruvate + L-Glutamate (R00734, EC 2.6.1.1, 2.6.1.9). Catalysed by aspartate aminotransferase: F8A10_13070; aspartate aminotransferase: F8A10_09605; histidinol-phosphate aminotransferase: F8A10_09490, F8A10_18815.
Prephenate => 3-(4-Hydroxyphenyl)pyruvate. Prephenate + NAD+ <=> 3-(4-Hydroxyphenyl)pyruvate + CO2 + NADH + H+ (R01728, EC 1.3.1.12). Catalysed by cyclohexadieny/prephenate dehydrogenase: F8A10_18810.
